A KEGG organism pathway
Organism: Komagataella phaffii (Eukaryotes > Fungi > Ascomycetes > Pichiomycetes)
The steps and any description are KEGG's general ones. This genome's genes are matched to them by orthology.

[Reactions]
* D-Tagatose 6-phosphate <=> D-Tagatose 1,6-bisphosphate. D-Tagatose 6-phosphate + ATP <=> D-Tagatose 1,6-bisphosphate + ADP (R03236, EC 2.7.1.11). Catalysed by 6-phosphofructokinase 1: PAS_chr1-4_0047, PAS_chr2-1_0402.
* D-Tagatose 6-phosphate <=> D-Tagatose 1,6-bisphosphate. CTP + D-Tagatose 6-phosphate <=> CDP + D-Tagatose 1,6-bisphosphate (R03237, EC 2.7.1.11). Catalysed by 6-phosphofructokinase 1: PAS_chr1-4_0047, PAS_chr2-1_0402.
* D-Tagatose 6-phosphate <=> D-Tagatose 1,6-bisphosphate. UTP + D-Tagatose 6-phosphate <=> UDP + D-Tagatose 1,6-bisphosphate (R03238, EC 2.7.1.11). Catalysed by 6-phosphofructokinase 1: PAS_chr1-4_0047, PAS_chr2-1_0402.
* D-Tagatose 6-phosphate <=> D-Tagatose 1,6-bisphosphate. ITP + D-Tagatose 6-phosphate <=> IDP + D-Tagatose 1,6-bisphosphate (R03239, EC 2.7.1.11). Catalysed by 6-phosphofructokinase 1: PAS_chr1-4_0047, PAS_chr2-1_0402.
* alpha-D-Glucose <=> alpha-D-Glucose 6-phosphate. ATP + alpha-D-Glucose <=> ADP + alpha-D-Glucose 6-phosphate (R01786, EC 2.7.1.1). Catalysed by hexokinase: PAS_chr1-4_0447, PAS_chr1-4_0561, PAS_chr3_1192, PAS_chr4_0624.
* UDP-alpha-D-galactose => alpha-D-Galactosyl-(1->3)-1D-myo-inositol. UDP-alpha-D-galactose + myo-Inositol <=> UDP + alpha-D-Galactosyl-(1->3)-1D-myo-inositol (R01192, EC 2.4.1.123). Catalysed by inositol 3-alpha-galactosyltransferase: PAS_chr3_0231.
* D-Glucose 1-phosphate <=> UDP-glucose. UTP + D-Glucose 1-phosphate <=> Diphosphate + UDP-glucose (R00289, EC 2.7.7.9). Catalysed by UTP--glucose-1-phosphate uridylyltransferase: PAS_chr1-3_0122.
* D-Glucose 1-phosphate <=> alpha-D-Glucose 6-phosphate (R00959, EC 5.4.2.2). Catalysed by phosphoglucomutase: PAS_chr1-4_0264, PAS_chr2-1_0771.

[Compounds on the reference map, across all species]
UDP-glucose; D-Glucose; UDP-alpha-D-galactose; D-Fructose 6-phosphate; Sucrose; D-Fructose; D-Glucose 1-phosphate; Glycerone phosphate; Glycerol; D-Glyceraldehyde 3-phosphate; D-Galactose; myo-Inositol; D-Mannose; Lactose; alpha-D-Glucose; alpha-D-Galactose 1-phosphate; Raffinose; D-Glyceraldehyde; alpha-D-Glucose 6-phosphate; D-Sorbitol; D-Tagatose; D-Galactonate; alpha-D-Galactose; D-Tagatose 6-phosphate; D-Galactose 6-phosphate; N-Acetyl-D-galactosamine; 2-Dehydro-3-deoxy-D-galactonate; alpha-D-Galactosyl-(1->3)-1D-myo-inositol; 2-Dehydro-3-deoxy-6-phospho-D-galactonate; Stachyose; Galactitol; D-Galactosamine; D-Galactono-1,5-lactone; D-Galactono-1,4-lactone; UDP-alpha-D-galactofuranose; D-Tagatose 1,6-bisphosphate; Lactose 6'-phosphate; Melibiitol; Epimelibiose; 3-beta-D-Galactosyl-sn-glycerol; Melibiose; D-Gal alpha 1->6D-Gal alpha 1->6D-Glucose; Galactan; Galactitol 1-phosphate; N-Acetyl-D-galactosamine 6-phosphate; D-Galactosamine 6-phosphate

This pathway is Galactose metabolism - Komagataella phaffii.
KEGG pathway ppa00052
Class: Metabolism > Carbohydrate metabolism

[Related pathways]
* Glycolysis / Gluconeogenesis; Pentose phosphate pathway; Pentose and glucuronate interconversions; Fructose and mannose metabolism; Amino sugar and nucleotide sugar metabolism
